Organism: Mus musculus (translated from human by orthology)

Regulation collected from pathway and interaction resources:
Spi1 (Transcription factor PU.1) activates [this gene product] [SPIKE; PMID 15676205]
Signalling regulators without a cited paper, each activates [this gene product]: Areg, Ccl3, Cd40lg, Csf3, Edn1, Egfr, Elf1, Ets2, Fos, Fpr1, Gmfb, Il1a, Il1b, Il2, Il4, Jun, Junb, Nfatc1, Nfatc2, Nfatc3, Prkaca, Prkacb, Ptpn11, Tnf [Wang]
Signalling regulators without a cited paper, each inhibits [this gene product]: Ccl11, Ccl7, Crebbp, Ep300, Fkbp1a, Fn1, Hdac2, Hoxa9, Il10, Jak3, Nfkb1, Nr3c1, Ptgs2, Rela [Wang]
Rela (Transcription factor p65) induces transcription of [this gene product] [CytReg, ExTRI, KEGG, RegNetwork, TFactS, TRED, TRRD, TRRUST, DoRothEA confidence A; PMID 10608823, 11395507, 11418664, 14741709, 18056447, 18230685, 18285351, 21071440, 7636192, 8135780, 8934574, 9190901, 9414129, 9596659]
Jun (Transcription factor Jun) induces transcription of [this gene product] [CytReg, DoRothEA-A, ExTRI, GEREDB, KEGG, NTNU.Curated, PAZAR, TFactS, TRRD, TRRUST, DoRothEA confidence A; PMID 10330159, 11509589, 12760745, 15840658, 1900839, 19890352, 7579683, 8135780, 8524292, 9190901, 9862439]
Fos (Protein c-Fos) induces transcription of [this gene product] [CytReg, ExTRI, KEGG, PAZAR, DoRothEA confidence A; PMID 11509589, 12432566, 1900839, 7579683, 8135780, 8631792, 9028942, 9190901, 9862439]
Nfkb1 (Nuclear factor NF-kappa-B p105 subunit) induces transcription of [this gene product] [CytReg, DoRothEA-A, ENCODE-distal, ExTRI, KEGG, PAZAR, TFactS, TRRD, TRRUST, DoRothEA confidence A; PMID 10608823, 11418664, 12760745, 14741709, 18285351, 8135780, 8934574, 9190901]
Rel induces transcription of [this gene product] [CytReg, ExTRI, RegNetwork, TFactS, TRED, TRRD, DoRothEA confidence A; PMID 11418664, 24899500, 8152309, 8660380, 8662666, 8934574, 9185524, 9414129]
Ets1 (Protein C-ets-1) induces transcription of [this gene product] [CytReg, ExTRI, GEREDB, NTNU.Curated, RegNetwork, TFactS, TRED, TRRD, TRRUST, DoRothEA confidence A; PMID 12475968, 15123671, 15907486, 7478534, 8611694, 9190901]
Runx1 induces transcription of [this gene product] [CytReg, ExTRI, TRRUST, DoRothEA confidence D; PMID 12475968, 15123671, 20439113, 20506188, 8545124, 8876234]
Nfatc2 (Nuclear factor of activated T-cells, cytoplasmic 2) induces transcription of [this gene product] [CytReg, ExTRI, GEREDB, KEGG, PAZAR, DoRothEA confidence A; PMID 10330159, 22911897, 8668213]
Sp1 induces transcription of [this gene product] [CytReg, ENCODE-distal, ExTRI, NTNU.Curated; PMID 11418664, 7811231, 8524292]
Cebpb (CCAAT/enhancer-binding protein beta) induces transcription of [this gene product] [ExTRI, KEGG; PMID 21455770, 7513199]
Ctcf (Transcriptional repressor CTCF) induces transcription of [this gene product] [ExTRI, PAZAR, TRRUST, DoRothEA confidence A; PMID 19158269, 23024272]
Elf1 (ETS-related transcription factor Elf-1) induces transcription of [this gene product] [CytReg, ExTRI; PMID 10780882, 8611694]
Nfatc1 induces transcription of [this gene product] [CytReg, KEGG; PMID 11509589, 16498406]
Nr3c1 (Glucocorticoid receptor) induces transcription of [this gene product] [CytReg, ExTRI, NTNU.Curated; PMID 11509589, 15826950]
Stat4 induces transcription of [this gene product] [CytReg, GEREDB; PMID 18802110, 26123499]
Stat5a (Signal transducer and activator of transcription 5A) induces transcription of [this gene product] [CytReg, ExTRI, NTNU.Curated; PMID 18945591, 24204704]
Yy1 (Transcriptional repressor protein YY1) induces transcription of [this gene product] [CytReg, ExTRI, NTNU.Curated; PMID 7838721, 8524292]
Ahr induces transcription of [this gene product] [CytReg; PMID 26860885]
Crebbp induces transcription of [this gene product] [TRRUST; PMID 20439113]
Crem (cAMP-responsive element modulator) induces transcription of [this gene product] [CytReg, GEREDB; PMID 9545284]
Ets2 (Protein C-ets-2) induces transcription of [this gene product] [CytReg, ExTRI, GEREDB, RegNetwork, TRED, TRRUST, DoRothEA confidence A; PMID 12646185]
Gata2 (Endothelial transcription factor GATA-2) induces transcription of [this gene product] [CytReg, PAZAR, DoRothEA confidence D; PMID 17283044]
Hmga1 (High mobility group protein HMG-I/HMG-Y) induces transcription of [this gene product] [CytReg, ExTRI; PMID 8934574]
Nfam1 (NFAT activation molecule 1) regulates transcription of [this gene product] [PAZAR; PMID 12760745]
Nfkb2 (Nuclear factor NF-kappa-B p100 subunit) induces transcription of [this gene product] [CytReg, ExTRI; PMID 24899500]
Prdm1 (PR domain zinc finger protein 1) induces transcription of [this gene product] [CytReg; PMID 26750311]
Relb (Transcription factor RelB) induces transcription of [this gene product] [ExTRI, NTNU.Curated; PMID 21071440]
Runx2 (Runt-related transcription factor 2) induces transcription of [this gene product] [ExTRI, NTNU.Curated; PMID 22032690]
Spi1 (Transcription factor PU.1) induces transcription of [this gene product] [ENCODE-distal, ExTRI, TFe, DoRothEA confidence A; PMID 7565736]
Stat5b (Signal transducer and activator of transcription 5B) induces transcription of [this gene product] [CytReg; PMID 24204704]
Binding partners, no direction known: [this gene product] [HINT, HPRD; PMID 1569568, 1702217, 18692472, 26406987, 8910448, 8953651, 9211889]; Kitlg [Cui2007, HPRD, Wang; PMID 12421569]; Meox2 [HINT, IntAct; PMID 25910212, 25416956]; Prg2 [HPRD, InnateDB; PMID 7727786]

Target: Csf2
Identifier: P01587
Protein name: Granulocyte-macrophage colony-stimulating factor